Pathway: Flagellar assembly - Aquimarina sp. BL5
KEGG pathway aqb02040
Organism: Aquimarina sp. BL5 (Prokaryotes > Bacteria > Bacteroidota > Aquimarina)
Derived from the reference map by orthology, which does not show that the pathway is active here.
Class: Cellular Processes > Cell motility

## Genes
  D1818_09510: sigma-70 family RNA polymerase sigma factor [K03086]
  rpoN (D1818_11830): RNA polymerase sigma-54 factor [K03092]
